Tetrahydrofolate biosynthesis in Actinobacillus indolicus

Class: Cofactor biosynthesis. Proteins placed by automatic annotation (unreviewed entries).

Sub-pathway: 2-amino-4-hydroxy-6-hydroxymethyl-7,8-dihydropteridine diphosphate from 7,8-dihydroneopterin triphosphate
Step 3 of 4: dihydroneopterin aldolase (EC 4.1.2.25); 7,8-dihydroneopterin epimerase (EC 5.1.99.8). Genes: folB (EXH44_07520, A0A4P7CKH2)
  7,8-dihydroneopterin = 6-hydroxymethyl-7,8-dihydropterin + glycolaldehyde [RHEA:10540]
  7,8-dihydroneopterin = 7,8-dihydromonapterin [RHEA:45328]

Sub-pathway: 7,8-dihydrofolate from 2-amino-4-hydroxy-6-hydroxymethyl-7,8-dihydropteridine diphosphate and 4-aminobenzoate
Step 1 of 2: dihydropteroate synthase (EC 2.5.1.15). Genes: folP (EXH44_07215, A0A4P7CKZ2), sul2 (EXH44_00890, A0A4V6M3A2)
  (7,8-dihydropterin-6-yl)methyl diphosphate + 4-aminobenzoate = 7,8-dihydropteroate + diphosphate [RHEA:19949]
Step 2 of 2: tetrahydrofolate synthase (EC 6.3.2.17); dihydrofolate synthase (EC 6.3.2.12). Genes: folC (EXH44_00165, A0A4P7CFL9)
  (6S)-5,6,7,8-tetrahydrofolyl-(gamma-L-Glu)(n) + L-glutamate + ATP = (6S)-5,6,7,8-tetrahydrofolyl-(gamma-L-Glu)(n+1) + ADP + phosphate + H(+) [RHEA:10580]
  7,8-dihydropteroate + L-glutamate + ATP = 7,8-dihydrofolate + ADP + phosphate + H(+) [RHEA:23584]
  (6R)-5,10-methylenetetrahydrofolyl-(gamma-L-Glu)(n) + L-glutamate + ATP = (6R)-5,10-methylenetetrahydrofolyl-(gamma-L-Glu)(n+1) + ADP + phosphate + H(+) [RHEA:51912]
  10-formyltetrahydrofolyl-(gamma-L-Glu)(n) + L-glutamate + ATP = 10-formyltetrahydrofolyl-(gamma-L-Glu)(n+1) + ADP + phosphate + H(+) [RHEA:51904]

Sub-pathway: 5,6,7,8-tetrahydrofolate from 7,8-dihydrofolate
Step 1 of 1: dihydrofolate reductase (EC 1.5.1.3). Genes: EXH44_01225 (A0A4P7CI16)
  (6S)-5,6,7,8-tetrahydrofolate + NADP(+) = 7,8-dihydrofolate + NADPH + H(+) [RHEA:15009]

Not placed at a step:
Other members. Genes: folK (EXH44_09185, A0A4P7CK59)
